A KEGG organism pathway
Organism: Candidatus Nitrosoglobus terrae (Prokaryotes > Bacteria > other Gammaproteobacteria > Nitrosoglobus)
Projected from a reference pathway through KEGG orthologs, so not all of it need apply to this organism.

Reaction sequence 1 (genes listed for only part of it):
1) Pyruvate => (R)-2-Methylmalate. Reaction R07399. No gene is listed for this step.
2) (R)-2-Methylmalate <=> 2-Methylmaleate. (R)-2-Methylmalate <=> 2-Methylmaleate + H2O (R03896, EC 4.2.1.35). Catalysed by 3-isopropylmalate/(R)-2-methylmalate dehydratase large subunit: TAO_0194; 3-isopropylmalate/(R)-2-methylmalate dehydratase small subunit: TAO_1385.
3) 2-Methylmaleate <=> D-erythro-3-Methylmalate. 2-Methylmaleate + H2O <=> D-erythro-3-Methylmalate (R03898, EC 4.2.1.35). Catalysed by 3-isopropylmalate/(R)-2-methylmalate dehydratase large subunit: TAO_0194; 3-isopropylmalate/(R)-2-methylmalate dehydratase small subunit: TAO_1385.
4) D-erythro-3-Methylmalate <=> 2-Oxobutanoate. 2-Oxobutanoate + CO2 + NADH + H+ <=> D-erythro-3-Methylmalate + NAD+ (R00994, EC 1.1.1.85). Catalysed by 3-isopropylmalate dehydrogenase: TAO_1384.

Further reactions:
* Pyruvate => (S)-2-Acetolactate. (S)-2-Acetolactate + CO2 <=> 2 Pyruvate (R00226, EC 2.2.1.6). Catalysed by acetolactate synthase I/II/III large subunit: TAO_0939, TAO_1530; acetolactate synthase I/III small subunit: TAO_1529.
* Itaconate <=> Itaconyl-CoA. ATP + Itaconate + CoA <=> ADP + Orthophosphate + Itaconyl-CoA (R02404, EC 6.2.1.5). Catalysed by succinyl-CoA synthetase alpha subunit: TAO_0571; succinyl-CoA synthetase beta subunit: TAO_0570.

The pathway described above: C5-Branched dibasic acid metabolism - Candidatus Nitrosoglobus terrae
KEGG pathway ntt00660
Class: Metabolism > Carbohydrate metabolism
